# Protein homeostasis > ubiquitin-proteasome system > ubiquitin-fold protein conjugation > Cullin-based ubiquitylation complexes > CUL3-BTB E3 ubiquitin ligase complexes > BTB/POZ substrate adaptor activities > substrate adaptor (DOT3)

Organism: Schrenkiella parvula
Source: MapMan bin assignment (PLAZA 5.0)

Genes assigned to this bin (1):
- Sp2g19200

Identifier: 19.2.2.8.2.2.10
Parent bin: Protein homeostasis > ubiquitin-proteasome system > ubiquitin-fold protein conjugation > Cullin-based ubiquitylation complexes > CUL3-BTB E3 ubiquitin ligase complexes > BTB/POZ substrate adaptor activities
